A KEGG organism pathway
Organism: Tsukamurella paurometabola (Prokaryotes > Bacteria > Actinomycetota > Tsukamurella)
Derived from the reference map by orthology, which does not show that the pathway is active here.

Genes:
  Tpau_2160: 20S proteasome A and B subunits [K03432; EC 3.4.25.1]
  Tpau_2159: 20S proteasome A and B subunits [K03433; EC 3.4.25.1]
  Tpau_2153: proteasome-associated ATPase [K13527]

The pathway described above: Proteasome - Tsukamurella paurometabola
KEGG pathway tpr03050
Class: Genetic Information Processing > Folding, sorting and degradation
